Pathway: RNA polymerase - Mycolicibacterium smegmatis MC2 155
KEGG pathway msb03020
Organism: Mycolicibacterium smegmatis MC2 155 (Prokaryotes > Bacteria > Actinomycetota > Mycolicibacterium)
The steps and any description are KEGG's general ones. This genome's genes are matched to them by orthology.
Class: Genetic Information Processing > Transcription

## Genes
- LJ00_06815: DNA-directed RNA polymerase subunit beta [K03043; EC 2.7.7.6]
- LJ00_06820: DNA-directed RNA polymerase subunit beta' [K03046; EC 2.7.7.6]
- LJ00_07615: DNA-directed RNA polymerase subunit alpha [K03040; EC 2.7.7.6]
- LJ00_15190: DNA-directed RNA polymerase subunit omega [K03060; EC 2.7.7.6]
